A KEGG organism pathway
Organism: Flavobacterium keumense (Prokaryotes > Bacteria > Bacteroidota > Flavobacterium)
Projected from a reference pathway through KEGG orthologs, so not all of it need apply to this organism.
Only part of this genome's gene assignments is listed here.

## Genes
- dnaK (MG292_07700): molecular chaperone DnaK [K04043]
- groL (MG292_00730): chaperonin GroEL [K04077; EC 5.6.1.7]
- htpG (MG292_05875): molecular chaperone HtpG [K04079]

Name of this pathway: Integrated stress response (ISR) signaling pathway - Flavobacterium keumense
KEGG pathway fke04156
Class: Cellular Processes > Cell growth and death
